Organism: Actinidia chinensis
Source: MapMan bin assignment (PLAZA 5.0)

Genes assigned to this bin (1):
- Actinidia19154

MapMan bin: External stimuli response > symbiont > symbiosis signalling pathway > LysM receptor kinase (NFR5/NFP)
Identifier: 26.10.1.2
Parent bin: External stimuli response > symbiont > symbiosis signalling pathway
